# Amino acid metabolism > aspartate group amino acid biosynthesis > aspartate-derived amino acids > methionine > transsulfuration pathway

Organism: Marchantia polymorpha
Source: MapMan bin assignment (MapMan store resource 538)

Amino acid metabolism > aspartate group amino acid biosynthesis > aspartate-derived amino acids > methionine > transsulfuration pathway > cystathionine gamma-synthase (1):
- mapoly0022s0171

Amino acid metabolism > aspartate group amino acid biosynthesis > aspartate-derived amino acids > methionine > transsulfuration pathway > cystathionine beta-lyase (1):
- mapoly0005s0149

Identifier: 4.2.2.6.1
Parent bin: Amino acid metabolism > aspartate group amino acid biosynthesis > aspartate-derived amino acids > methionine
Child terms with annotated genes: Amino acid metabolism > aspartate group amino acid biosynthesis > aspartate-derived amino acids > methionine > transsulfuration pathway > cystathionine gamma-synthase (1); Amino acid metabolism > aspartate group amino acid biosynthesis > aspartate-derived amino acids > methionine > transsulfuration pathway > cystathionine beta-lyase (1)
